Arginine biosynthesis - Amphibacillus xylanus
KEGG pathway axl00220
Organism: Amphibacillus xylanus (Prokaryotes > Bacteria > Bacilli > Amphibacillus)
Derived from the reference map by orthology, which does not show that the pathway is active here.
Class: Metabolism > Amino acid metabolism

## Ornithine biosynthesis, glutamate => ornithine (module M00028, complete in this genome)
(1) L-Glutamate => N-Acetyl-L-glutamate. Acetyl-CoA + L-Glutamate <=> CoA + N-Acetyl-L-glutamate (R00259, EC 2.3.1.1). Catalysed by glutamate N-acetyltransferase / amino-acid N-acetyltransferase: argJ (AXY_21600).
(2) N-Acetyl-L-glutamate => N-Acetyl-L-glutamate 5-phosphate. ATP + N-Acetyl-L-glutamate <=> ADP + N-Acetyl-L-glutamate 5-phosphate (R02649, EC 2.7.2.8). Catalysed by acetylglutamate kinase: argB (AXY_21590).
(3) N-Acetyl-L-glutamate 5-phosphate => N-Acetyl-L-glutamate 5-semialdehyde. N-Acetyl-L-glutamate 5-semialdehyde + Orthophosphate + NADP+ <=> N-Acetyl-L-glutamate 5-phosphate + NADPH + H+ (R03443, EC 1.2.1.38). Catalysed by N-acetyl-gamma-glutamyl-phosphate reductase: argC (AXY_21610).
(4) N-Acetyl-L-glutamate 5-semialdehyde => N-Acetylornithine. N-Acetylornithine + 2-Oxoglutarate <=> N-Acetyl-L-glutamate 5-semialdehyde + L-Glutamate (R02283, EC 2.6.1.11). Catalysed by acetylornithine/N-succinyldiaminopimelate aminotransferase: argD (AXY_21580).
(5) N-Acetylornithine <=> L-Ornithine. N-Acetylornithine + L-Glutamate <=> L-Ornithine + N-Acetyl-L-glutamate (R02282, EC 2.3.1.35). Catalysed by glutamate N-acetyltransferase / amino-acid N-acetyltransferase: argJ.

## Further reactions
Ammonia => L-Glutamine. ATP + L-Glutamate + Ammonia <=> ADP + Orthophosphate + L-Glutamine (R00253, EC 6.3.1.2). Catalysed by glutamine synthetase: AXY_04420.
Carbamoyl phosphate => L-Citrulline. Carbamoyl phosphate + L-Ornithine <=> Orthophosphate + L-Citrulline (R01398, EC 2.1.3.3). Catalysed by ornithine carbamoyltransferase: argF (AXY_03140).
L-Glutamate <=> Ammonia. L-Glutamate + NAD+ + H2O <=> 2-Oxoglutarate + Ammonia + NADH + H+ (R00243, EC 1.4.1.2). Catalysed by glutamate dehydrogenase: AXY_13750.
Ammonia <=> Carbamoyl phosphate. ATP + Ammonia + HCO3- <=> ADP + Carbamoyl phosphate + H2O (R00150, EC 2.7.2.2). Catalysed by carbamate kinase: arcC (AXY_03570).
L-Glutamine => Ammonia. L-Glutamine + H2O <=> L-Glutamate + Ammonia (R00256, EC 3.5.1.2). Catalysed by phosphoribosylformylglycinamidine synthase subunit PurQ / glutaminase: purQ (AXY_04310).
2-Oxoglutarate => L-Glutamate. L-Aspartate + 2-Oxoglutarate <=> Oxaloacetate + L-Glutamate (R00355, EC 2.6.1.1). Catalysed by aspartate aminotransferase: AXY_12650.

## Modules complete in this genome
Ornithine biosynthesis, glutamate => ornithine (M00028)
